Non-phosphorylated Entner-Doudoroff pathway in Nitrosococcus halophilus Nc 4

Genome GCF_000024725.1 (Gammaproteobacteria); 4 of 11 orthologous groups present.

- Gdh, Glucose 1-dehydrogenase (COG1063; EC 1.1.1.47): NHAL_RS09995 (WP_013033022.1, 343 aa)
- Gld, Glucose 1-dehydrogenase (COG2303; EC 1.1.5.9): NHAL_RS06535 (WP_013032380.1, 573 aa), NHAL_RS06575 (WP_013032389.1, 525 aa), NHAL_RS15645 (WP_013034118.1, 524 aa), NHAL_RS16035 (WP_013034195.1, 503 aa)
- Gnl, Gluconolactonase (COG3386; EC 3.1.1.17): NHAL_RS17230 (WP_013034425.1, 664 aa)
- GntF, Gluconate kinase (COG1070; EC 2.7.1.12): NHAL_RS07050 (WP_013032487.1, 442 aa)
Not found in this genome: GntK (COG3265), Gad (COG4948), CutA (COG1529), CutB (COG1319), CutC (COG2080), GckA (COG2379), GarK (COG1929)
